# Carbohydrate metabolism > sucrose metabolism

Organism: Pisum sativum
Source: MapMan bin assignment (PLAZA 5.0)

Carbohydrate metabolism > sucrose metabolism > triose-phosphate translocation (2):
- Psat7g116120
- Psat2g129680

Carbohydrate metabolism > sucrose metabolism > biosynthesis (17):
Psat0s1258g0040 Psat0s3165g0080 Psat1g077120 Psat1g099120 Psat2g005800 Psat2g016640 Psat2g043240 Psat3g194080 Psat4g035880 Psat5g001280 Psat5g142160 Psat5g173320 Psat5g255000 Psat6g049360 Psat6g079280 Psat6g108920 Psat7g010400

Carbohydrate metabolism > sucrose metabolism > translocation (1):
Psat4g175520

Carbohydrate metabolism > sucrose metabolism > degradation (34):
Psat0s1953g0240 Psat0s4343g0040 Psat1g048360 Psat1g111680 Psat1g122960 Psat1g139760 Psat2g041960 Psat2g178640 Psat2g186960 Psat3g014160 Psat3g021440 Psat3g031240 Psat4g019440 Psat4g070520 Psat4g080080 Psat4g188080 Psat4g197200 Psat5g142400 Psat5g227440 Psat5g289360 Psat5g292240 Psat6g003120 Psat6g021200 Psat6g021280 Psat6g084360
Psat6g112400 Psat6g153400 Psat6g162600 Psat6g186400 Psat7g016600 Psat7g021760 Psat7g051280 Psat7g169280 Psat7g177880

Carbohydrate metabolism > sucrose metabolism > regulation of sucrose/starch partitioning (2):
- Psat2g055960
- Psat5g157680

Identifier: 3.1
Parent bin: Carbohydrate metabolism
Child terms with annotated genes: Carbohydrate metabolism > sucrose metabolism > triose-phosphate translocation (2); Carbohydrate metabolism > sucrose metabolism > biosynthesis (17); Carbohydrate metabolism > sucrose metabolism > translocation (1); Carbohydrate metabolism > sucrose metabolism > degradation (34); Carbohydrate metabolism > sucrose metabolism > regulation of sucrose/starch partitioning (2)
